One subsystem of EMBL GEMs Deinococcus gobiensis I 0, a genome-scale metabolic model of Deinococcus gobiensis I 0: 127 reactions and 76 genes.
The model file names no subsystems; reactions are grouped by the subsystem or pathway that their identifiers have in BiGG, VMH, KEGG or MetaCyc, so a group may be only a fragment of its pathway.

reaction | equation | compartment | EC | gene rule | PMID
1,2 diacylglycerol transport via flipping (periplasm to cytoplasm, n-C12:0) | 1,2-Diacyl-sn-glycerol (didodecanoyl, n-C12:0) [periplasm] => 1,2-Diacyl-sn-glycerol (didodecanoyl, n-C12:0) [cytosol] | several | - | - | -
1,2 diacylglycerol transport via flipping (periplasm to cytoplasm, n-C14:0) | 1,2-Diacyl-sn-glycerol (ditetradecanoyl, n-C14:0) [periplasm] => 1,2-Diacyl-sn-glycerol (ditetradecanoyl, n-C14:0) [cytosol] | several | - | - | -
1,2 diacylglycerol transport via flipping (periplasm to cytoplasm, n-C14:1) | 1,2-Diacyl-sn-glycerol (ditetradec-7-enoyl, n-C14:1) [periplasm] => 1,2-Diacyl-sn-glycerol (ditetradec-7-enoyl, n-C14:1) [cytosol] | several | - | - | -
1,2 diacylglycerol transport via flipping (periplasm to cytoplasm, n-C16:1) | 1,2-Diacyl-sn-glycerol (dihexadec-9-enoyl, n-C16:1) [periplasm] => 1,2-Diacyl-sn-glycerol (dihexadec-9-enoyl, n-C16:1) [cytosol] | several | - | - | -
1,2 diacylglycerol transport via flipping (periplasm to cytoplasm, n-C18:0) | 1,2-Diacyl-sn-glycerol (dioctadecanoyl, n-C18:0) [periplasm] => 1,2-Diacyl-sn-glycerol (dioctadecanoyl, n-C18:0) [cytosol] | several | - | - | -
1,2 diacylglycerol transport via flipping (periplasm to cytoplasm, n-C18:1) | 1,2-Diacyl-sn-glycerol (dioctadec-11-enoyl, n-C18:1) [periplasm] => 1,2-Diacyl-sn-glycerol (dioctadec-11-enoyl, n-C18:1) [cytosol] | several | - | - | -
2-Acyl-sn-glycero-3-phosphoethanolamine (n-C12:0) transporter via facilitated diffusion (periplasm) | 2-Acyl-sn-glycero-3-phosphoethanolamine (n-C12:0) [periplasm] => 2-Acyl-sn-glycero-3-phosphoethanolamine (n-C12:0) [cytosol] | several | - | - | -
2-Acyl-sn-glycero-3-phosphoethanolamine (n-C14:0) transporter via facilitated diffusion (periplasm) | 2-Acyl-sn-glycero-3-phosphoethanolamine (n-C14:0) [periplasm] => 2-Acyl-sn-glycero-3-phosphoethanolamine (n-C14:0) [cytosol] | several | - | - | -
2-Acyl-sn-glycero-3-phosphoethanolamine (n-C14:1) transporter via facilitated diffusion (periplasm) | 2-Acyl-sn-glycero-3-phosphoethanolamine (n-C14:1) [periplasm] => 2-Acyl-sn-glycero-3-phosphoethanolamine (n-C14:1) [cytosol] | several | - | - | -
2-Acyl-sn-glycero-3-phosphoethanolamine (n-C16:0) transporter via facilitated diffusion (periplasm) | 2-Acyl-sn-glycero-3-phosphoethanolamine (n-C16:0) [periplasm] => 2-Acyl-sn-glycero-3-phosphoethanolamine (n-C16:0) [cytosol] | several | - | - | -
2-Acyl-sn-glycero-3-phosphoethanolamine (n-C16:1) transporter via facilitated diffusion (periplasm) | 2-Acyl-sn-glycero-3-phosphoethanolamine (n-C16:1) [periplasm] => 2-Acyl-sn-glycero-3-phosphoethanolamine (n-C16:1) [cytosol] | several | - | - | -
2-Acyl-sn-glycero-3-phosphoethanolamine (n-C18:0) transporter via facilitated diffusion (periplasm) | 2-Acyl-sn-glycero-3-phosphoethanolamine (n-C18:0) [periplasm] => 2-Acyl-sn-glycero-3-phosphoethanolamine (n-C18:0) [cytosol] | several | - | - | -
2-Acyl-sn-glycero-3-phosphoethanolamine (n-C18:1) transporter via facilitated diffusion (periplasm) | 2-Acyl-sn-glycero-3-phosphoethanolamine (n-C18:1) [periplasm] => 2-Acyl-sn-glycero-3-phosphoethanolamine (n-C18:1) [cytosol] | several | - | - | -
2-Acyl-sn-glycero-3-phosphoglycerol (n-C12:0) transporter via facilitated diffusion (periplasm) | 2-Acyl-sn-glycero-3-phosphoglycerol (n-C12:0) [periplasm] => 2-Acyl-sn-glycero-3-phosphoglycerol (n-C12:0) [cytosol] | several | - | - | -
2-Acyl-sn-glycero-3-phosphoglycerol (n-C14:0) transporter via facilitated diffusion (periplasm) | 2-Acyl-sn-glycero-3-phosphoglycerol (n-C14:0) [periplasm] => 2-Acyl-sn-glycero-3-phosphoglycerol (n-C14:0) [cytosol] | several | - | - | -
2-Acyl-sn-glycero-3-phosphoglycerol (n-C14:1) transporter via facilitated diffusion (periplasm) | 2-Acyl-sn-glycero-3-phosphoglycerol (n-C14:1) [periplasm] => 2-Acyl-sn-glycero-3-phosphoglycerol (n-C14:1) [cytosol] | several | - | - | -
2-Acyl-sn-glycero-3-phosphoglycerol (n-C16:0) transporter via facilitated diffusion (periplasm) | 2-Acyl-sn-glycero-3-phosphoglycerol (n-C16:0) [periplasm] => 2-Acyl-sn-glycero-3-phosphoglycerol (n-C16:0) [cytosol] | several | - | - | -
2-Acyl-sn-glycero-3-phosphoglycerol (n-C16:1) transporter via facilitated diffusion (periplasm) | 2-Acyl-sn-glycero-3-phosphoglycerol (n-C16:1) [periplasm] => 2-Acyl-sn-glycero-3-phosphoglycerol (n-C16:1) [cytosol] | several | - | - | -
2-Acyl-sn-glycero-3-phosphoglycerol (n-C18:0) transporter via facilitated diffusion (periplasm) | 2-Acyl-sn-glycero-3-phosphoglycerol (n-C18:0) [periplasm] => 2-Acyl-sn-glycero-3-phosphoglycerol (n-C18:0) [cytosol] | several | - | - | -
2-Acyl-sn-glycero-3-phosphoglycerol (n-C18:1) transporter via facilitated diffusion (periplasm) | 2-Acyl-sn-glycero-3-phosphoglycerol (n-C18:1) [periplasm] => 2-Acyl-sn-glycero-3-phosphoglycerol (n-C18:1) [cytosol] | several | - | - | -
3,4DHBZ1t LPAREN pp RPAREN | H+ [periplasm] + 3,4-Dihydroxybenzoate [periplasm] <=> H+ [cytosol] + 3,4-Dihydroxybenzoate [cytosol] | several | - | WP_043801844.1 | -
3OXOADPt LPAREN pp RPAREN | H+ [periplasm] + 3-Oxoadipate [periplasm] <=> H+ [cytosol] + 3-Oxoadipate [cytosol] | several | - | - | -
4 hydroxyphenylacetate transport in via proton symport periplasm | H+ [periplasm] + 4-Hydroxyphenylacetate [periplasm] => H+ [cytosol] + 4-Hydroxyphenylacetate [cytosol] | several | - | WP_083847390.1 | -
O-Acetyl-L-serine export via facilitated transport | O-Acetyl-L-serine [cytosol] => O-Acetyl-L-serine [periplasm] | several | - | WP_014683687.1 | -
Acetate reversible transport via proton symport (periplasm) | Acetate [periplasm] + H+ [periplasm] <=> Acetate [cytosol] + H+ [cytosol] | several | - | WP_014683765.1 | -
Adenine transport via proton symport (reversible) (periplasm) | Adenine [periplasm] + H+ [periplasm] <=> Adenine [cytosol] + H+ [cytosol] | several | - | WP_014695722.1 | -
Adenosine transport in via proton symport (periplasm) | Adenosine [periplasm] + H+ [periplasm] <=> Adenosine [cytosol] + H+ [cytosol] | several | - | - | -
D-alanyl-D-alanine (DalaDala) transport via ABC system (periplasm) | ATP [cytosol] + H2O [cytosol] + D-Alanyl-D-alanine [periplasm] => ADP [cytosol] + D-Alanyl-D-alanine [cytosol] + H+ [cytosol] + Phosphate [cytosol] | several | - | (WP_014684185.1 and WP_014685196.1 and WP_014685197.1 and WP_014695772.1 and WP_043801807.1) or (WP_014684185.1 and WP_014685196.1 and WP_014685197.1 and WP_043801807.1 and WP_050920675.1) | -
Allantoin transport in via proton symport (periplasm) | Allantoin [periplasm] + H+ [periplasm] <=> Allantoin [cytosol] + H+ [cytosol] | several | - | WP_014686236.1 | -
L-arabinose transport via proton antiport (periplasm) | L-Arabinose [cytosol] + H+ [periplasm] => H+ [cytosol] + L-Arabinose [periplasm] | several | - | WP_014695566.1 | -
Arsenite efflux via ATP hydrolysis (periplasm) | Arsenite [cytosol] + ATP [cytosol] + H2O [cytosol] => ADP [cytosol] + H+ [cytosol] + Phosphate [cytosol] + Arsenite [periplasm] | several | 3.6.3.16 | WP_014682927.1 or WP_014686417.1 | -
Arsenate reversible transport via symport (periplasm) | H+ [periplasm] + Arsenate [periplasm] <=> Arsenate [cytosol] + H+ [cytosol] | several | - | WP_014683927.1 | -
Aspartate transport via proton symport (2 H) (periplasm) | L-Aspartate [periplasm] + 2 H+ [periplasm] => L-Aspartate [cytosol] + 2 H+ [cytosol] | several | - | WP_014683765.1 | -
Butanol transport via proton symport (periplasm) | H+ [periplasm] + Butanol [periplasm] <=> H+ [cytosol] + Butanol [cytosol] | several | - | - | -
Butanesulfonate transport via ABC system (periplasm) | ATP [cytosol] + H2O [cytosol] + Butanesulfonate [periplasm] => ADP [cytosol] + Butanesulfonate [cytosol] + H+ [cytosol] + Phosphate [cytosol] | several | - | - | -
Benzoate transport in via proton symport (periplasm) | H+ [periplasm] + Benzoate [periplasm] => H+ [cytosol] + Benzoate [cytosol] | several | - | WP_014683765.1 or WP_043801844.1 | -
Cellobiose transport via PEPPyr PTS | Phosphoenolpyruvate [cytosol] + Cellobiose [extracellular space] => Pyruvate [cytosol] + 6pgg c [cytosol] | several | - | - | -
L-Cysteinylglycine (Cys-Gly) transport via ABC system (periplasm) | ATP [cytosol] + H2O [cytosol] + Cys-Gly [periplasm] => ADP [cytosol] + Cys-Gly [cytosol] + H+ [cytosol] + Phosphate [cytosol] | several | - | (WP_014684185.1 and WP_014685196.1 and WP_014685197.1 and WP_014695772.1 and WP_043801807.1) or (WP_014684185.1 and WP_014685196.1 and WP_014685197.1 and WP_043801807.1 and WP_050920675.1) | -
Choline transport via ABC system (periplasm) | ATP [cytosol] + H2O [cytosol] + Choline [periplasm] => ADP [cytosol] + Choline [cytosol] + H+ [cytosol] + Phosphate [cytosol] | several | - | WP_014686105.1 and WP_014695601.1 and WP_014695602.1 and WP_014695604.1 | -
CO2 transporter via diffusion (periplasm) | CO2 [periplasm] <=> CO2 [cytosol] | several | - | none (spontaneous) | -
Cytidine transport in via proton symport (periplasm) | Cytidine [periplasm] + H+ [periplasm] <=> Cytidine [cytosol] + H+ [cytosol] | several | - | - | -
D-alanine transport in via proton symport (periplasm) | D-Alanine [periplasm] + H+ [periplasm] => D-Alanine [cytosol] + H+ [cytosol] | several | - | - | -
D-arabinose transport via proton antiport (periplasm) | H+ [periplasm] + D Arabinose [cytosol] => H+ [cytosol] + D Arabinose [periplasm] | several | - | WP_014695566.1 or WP_014695706.1 | -
D-lactate transport via proton symport (periplasm) | H+ [periplasm] + D-Lactate [periplasm] <=> H+ [cytosol] + D-Lactate [cytosol] | several | - | WP_043804679.1 | -
Ethanesulfonate transport via ABC system (periplasm) | ATP [cytosol] + H2O [cytosol] + Ethanesulfonate [periplasm] => ADP [cytosol] + Ethanesulfonate [cytosol] + H+ [cytosol] + Phosphate [cytosol] | several | - | WP_014695562.1 and WP_014695563.1 and WP_014695564.1 | -
Ethanol reversible transport via diffusion (periplasm) | Ethanol [periplasm] <=> Ethanol [cytosol] | several | - | none (spontaneous) | -
Iron (II) transport via ABC system (GTP) (periplasm) | GTP [cytosol] + H2O [cytosol] + Fe2+ [periplasm] => Fe2+ [cytosol] + GDP [cytosol] + H+ [cytosol] + Phosphate [cytosol] | several | - | WP_014686343.1 | -
Iron (III) transport via ABC system (GTP) (periplasm) | GTP [cytosol] + H2O [cytosol] + Fe3+ [periplasm] => Fe3+ [cytosol] + GDP [cytosol] + H+ [cytosol] + Phosphate [cytosol] | several | - | WP_014686343.1 | -
Fumarate transport via proton symport (2 H) (periplasm) | Fumarate [periplasm] + 2 H+ [periplasm] => Fumarate [cytosol] + 2 H+ [cytosol] | several | - | WP_014683765.1 | -
Sn-glycerol-3-phosphoethanolamine transport via ABC system (periplasm) | ATP [cytosol] + H2O [cytosol] + Sn-Glycero-3-phosphoethanolamine [periplasm] => ADP [cytosol] + Sn-Glycero-3-phosphoethanolamine [cytosol] + H+ [cytosol] + Phosphate [cytosol] | several | - | (WP_014683564.1 and WP_014684794.1 and WP_014686690.1 and WP_083847196.1) or (WP_014683564.1 and WP_014686690.1 and WP_043801356.1 and WP_083847196.1) | -
Sn-glycerol-3-phosphoglycerol transport via ABC system (periplasm) | ATP [cytosol] + H2O [cytosol] + Glycerophosphoglycerol [periplasm] => ADP [cytosol] + Glycerophosphoglycerol [cytosol] + H+ [cytosol] + Phosphate [cytosol] | several | - | (WP_014683564.1 and WP_014684794.1 and WP_014686690.1 and WP_083847196.1) or (WP_014683564.1 and WP_014686690.1 and WP_043801356.1 and WP_083847196.1) | -
D-gluconate transport via proton symport, reversible (periplasm) | D-Gluconate [periplasm] + H+ [periplasm] <=> D-Gluconate [cytosol] + H+ [cytosol] | several | - | - | -
D-glucuronate transport via proton symport, reversible (periplasm) | D-Glucuronate [periplasm] + H+ [periplasm] <=> D-Glucuronate [cytosol] + H+ [cytosol] | several | - | - | -
Sn-Glycerol 2-phosphate transport via ABC system (periplasm) | ATP [cytosol] + H2O [cytosol] + Glycerol 2-phosphate [periplasm] => ADP [cytosol] + Glycerol 2-phosphate [cytosol] + H+ [cytosol] + Phosphate [cytosol] | several | - | WP_014683564.1 and WP_014686690.1 and WP_043801356.1 and WP_083847196.1 | -
Sn-Glycerol 3-phosphate transport via ABC system (periplasm) | ATP [cytosol] + H2O [cytosol] + Glycerol 3-phosphate [periplasm] => ADP [cytosol] + Glycerol 3-phosphate [cytosol] + H+ [cytosol] + Phosphate [cytosol] | several | 3.6.3.20 | (WP_014683564.1 and WP_014684794.1 and WP_014686690.1 and WP_083847196.1) or (WP_014683564.1 and WP_014686690.1 and WP_043801356.1 and WP_083847196.1) | -
Glycolate transport via proton symport, reversible (periplasm) | Glycolate [periplasm] + H+ [periplasm] <=> Glycolate [cytosol] + H+ [cytosol] | several | - | WP_043804679.1 | -
Glycerol transport via channel (periplasm) | Glycerol [cytosol] <=> Glycerol [periplasm] | several | - | WP_014685726.1 (can also be spontaneous) | -
Guanosine transport in via proton symport (periplasm) | Guanosine [periplasm] + H+ [periplasm] => Guanosine [cytosol] + H+ [cytosol] | several | - | - | -
H2O transport via diffusion (periplasm) | H2O [periplasm] <=> H2O [cytosol] | several | - | WP_014684114.1 (can also be spontaneous) | -
L-homoserineserine efflux via proton symport | L-Homoserine [cytosol] + H+ [periplasm] => H+ [cytosol] + L-Homoserine [periplasm] | several | - | WP_083847347.1 | -
L-isoleucine transport via ABC system (periplasm) | ATP [cytosol] + H2O [cytosol] + L-Isoleucine [periplasm] => ADP [cytosol] + H+ [cytosol] + L-Isoleucine [cytosol] + Phosphate [cytosol] | several | - | WP_014685159.1 and WP_014695600.1 and WP_043802584.1 and WP_043802875.1 and WP_043804160.1 | -
Isethionate transport via ABC system (periplasm) | ATP [cytosol] + H2O [cytosol] + Isethionic acid [periplasm] => ADP [cytosol] + H+ [cytosol] + Isethionic acid [cytosol] + Phosphate [cytosol] | several | - | WP_014695562.1 and WP_014695563.1 and WP_014695564.1 | -
Lactose transport via proton aniport (periplasm) | Lactose [cytosol] + H+ [periplasm] => H+ [cytosol] + Lactose [periplasm] | several | - | WP_014695566.1 or WP_083847224.1 | -
L-leucine transport via ABC system (periplasm) | ATP [cytosol] + H2O [cytosol] + L-Leucine [periplasm] => ADP [cytosol] + H+ [cytosol] + L-Leucine [cytosol] + Phosphate [cytosol] | several | - | (WP_014685157.1 and WP_014685159.1 and WP_014686193.1 and WP_043801778.1) or (WP_014685157.1 and WP_014685159.1 and WP_014686193.1 and WP_043801778.1 and WP_050920642.1) or (WP_014685159.1 and WP_014695600.1 and WP_043802584.1 and WP_043802875.1 and WP_043804160.1) | -
L-lactate reversible transport via proton symport (periplasm) | H+ [periplasm] + L-Lactate [periplasm] <=> H+ [cytosol] + L-Lactate [cytosol] | several | - | WP_043804679.1 | -
D-Malate transport via proton symport (2 H) (periplasm) | 2 H+ [periplasm] + D-Malate [periplasm] => 2 H+ [cytosol] + D-Malate [cytosol] | several | - | WP_014683765.1 | -
Malate transport via proton symport (2 H) (periplasm) | 2 H+ [periplasm] + L-Malate [periplasm] => 2 H+ [cytosol] + L-Malate [cytosol] | several | - | WP_014683765.1 | -
Melibiose transport in via antiport (periplasm) | Melibiose [cytosol] + H+ [periplasm] => H+ [cytosol] + Melibiose [periplasm] | several | - | WP_014695566.1 | -
Methanol reversible transport via diffusion (periplasm) | Methanol [periplasm] <=> Methanol [cytosol] | several | - | none (spontaneous) | -
Mannitol transport via PEP:Pyr PTS (periplasm) | Phosphoenolpyruvate [cytosol] + D-Mannitol [periplasm] => D-Mannitol 1-phosphate [cytosol] + Pyruvate [cytosol] | several | - | WP_014686034.1 and WP_014686036.1 | -
Manganese (Mn+2) transport in via proton symport (periplasm) | H+ [periplasm] + Mn2+ [periplasm] => H+ [cytosol] + Mn2+ [cytosol] | several | - | WP_014685554.1 | -
Methanesulfonate transport via ABC system (periplasm) | ATP [cytosol] + H2O [cytosol] + Methanesulfonate [periplasm] => ADP [cytosol] + H+ [cytosol] + Methanesulfonate [cytosol] + Phosphate [cytosol] | several | - | WP_014695562.1 and WP_014695563.1 and WP_014695564.1 | -
Ammonium transport out via K+ antiport (periplasm) | Potassium [cytosol] + Ammonium [periplasm] => Ammonium [cytosol] + Potassium [periplasm] | several | - | WP_050920853.1 | -
Nitrate transport via ABC system (periplasm) | ATP [cytosol] + H2O [cytosol] + Nitrate [periplasm] => ADP [cytosol] + H+ [cytosol] + Nitrate [cytosol] + Phosphate [cytosol] | several | 3.6.3.26 | WP_014695428.1 and WP_014695430.1 | -
Nitrate transport in via proton symport (periplasm) | H+ [periplasm] + Nitrate [periplasm] => H+ [cytosol] + Nitrate [cytosol] | several | - | WP_014695427.1 | -
Oxaloacetate transport via proton symport 2 H  periplasm | 2 H+ [periplasm] + Oxaloacetate [periplasm] => 2 H+ [cytosol] + Oxaloacetate [cytosol] | several | - | WP_014683765.1 or WP_083847347.1 | -
Orotate transport via proton symport (2 H) (periplasm) | 2 H+ [periplasm] + Orotate [periplasm] => 2 H+ [cytosol] + Orotate [cytosol] | several | - | WP_014683765.1 | -
Phosphatidate transport via ABC system (n-C12:0, periplasm) | ATP [cytosol] + H2O [cytosol] + 1,2-didodecanoyl-sn-glycerol 3-phosphate [cytosol] => ADP [cytosol] + H+ [cytosol] + Phosphate [cytosol] + 1,2-didodecanoyl-sn-glycerol 3-phosphate [periplasm] | several | - | WP_043801097.1 or WP_043804288.1 | -
Phosphatidate transport via ABC system (n-C14:0, periplasm) | ATP [cytosol] + H2O [cytosol] + 1,2-ditetradecanoyl-sn-glycerol 3-phosphate [cytosol] => ADP [cytosol] + H+ [cytosol] + Phosphate [cytosol] + 1,2-ditetradecanoyl-sn-glycerol 3-phosphate [periplasm] | several | - | WP_043801097.1 or WP_043804288.1 | -
Phosphatidate transport via ABC system (n-C14:1, periplasm) | ATP [cytosol] + H2O [cytosol] + 1,2-ditetradec-7-enoyl-sn-glycerol 3-phosphate [cytosol] => ADP [cytosol] + H+ [cytosol] + Phosphate [cytosol] + 1,2-ditetradec-7-enoyl-sn-glycerol 3-phosphate [periplasm] | several | - | WP_043801097.1 or WP_043804288.1 | -
Phosphatidate transport via ABC system (n-C16:0, periplasm) | ATP [cytosol] + H2O [cytosol] + 1,2-dihexadecanoyl-sn-glycerol 3-phosphate [cytosol] => ADP [cytosol] + H+ [cytosol] + Phosphate [cytosol] + 1,2-dihexadecanoyl-sn-glycerol 3-phosphate [periplasm] | several | - | WP_043801097.1 or WP_043804288.1 | -
Phosphatidate transport via ABC system (n-C16:1, periplasm) | ATP [cytosol] + H2O [cytosol] + 1,2-dihexadec-9-enoyl-sn-glycerol 3-phosphate [cytosol] => ADP [cytosol] + H+ [cytosol] + Phosphate [cytosol] + 1,2-dihexadec-9-enoyl-sn-glycerol 3-phosphate [periplasm] | several | - | WP_043801097.1 or WP_043804288.1 | -
Phosphatidate transport via ABC system (n-C18:0, periplasm) | ATP [cytosol] + H2O [cytosol] + 1,2-dioctadecanoyl-sn-glycerol 3-phosphate [cytosol] => ADP [cytosol] + H+ [cytosol] + Phosphate [cytosol] + 1,2-dioctadecanoyl-sn-glycerol 3-phosphate [periplasm] | several | - | WP_043801097.1 or WP_043804288.1 | -
Phosphatidate transport via ABC system (n-C18:1, periplasm) | ATP [cytosol] + H2O [cytosol] + 1,2-dioctadec-11-enoyl-sn-glycerol 3-phosphate [cytosol] => ADP [cytosol] + H+ [cytosol] + Phosphate [cytosol] + 1,2-dioctadec-11-enoyl-sn-glycerol 3-phosphate [periplasm] | several | - | WP_043801097.1 or WP_043804288.1 | -
Phenylacetic acid transport via sodium symport MSF | Sodium [periplasm] + Phenylacetic acid [periplasm] <=> Sodium [cytosol] + Phenylacetic acid [cytosol] | several | - | - | -
Phosphatidylethanolamine transport via ABC system (n-C12:0, periplasm) | ATP [cytosol] + H2O [cytosol] + Phosphatidylethanolamine (didodecanoyl, n-C12:0) [cytosol] => ADP [cytosol] + H+ [cytosol] + Phosphate [cytosol] + Phosphatidylethanolamine (didodecanoyl, n-C12:0) [periplasm] | several | - | WP_043801097.1 or WP_043804288.1 | -
Phosphatidylethanolamine transport via ABC system (n-C14:0, periplasm) | ATP [cytosol] + H2O [cytosol] + Phosphatidylethanolamine (ditetradecanoyl, n-C14:0) [cytosol] => ADP [cytosol] + H+ [cytosol] + Phosphate [cytosol] + Phosphatidylethanolamine (ditetradecanoyl, n-C14:0) [periplasm] | several | - | WP_043801097.1 or WP_043804288.1 | -
Phosphatidylethanolamine transport via ABC system (n-C14:1, periplasm) | ATP [cytosol] + H2O [cytosol] + Phosphatidylethanolamine (ditetradec-7-enoyl, n-C14:1) [cytosol] => ADP [cytosol] + H+ [cytosol] + Phosphate [cytosol] + Phosphatidylethanolamine (ditetradec-7-enoyl, n-C14:1) [periplasm] | several | - | WP_043801097.1 or WP_043804288.1 | -
Phosphatidylethanolamine transport via ABC system (n-C16:0, periplasm) | ATP [cytosol] + H2O [cytosol] + Phosphatidylethanolamine (dihexadecanoyl, n-C16:0) [cytosol] => ADP [cytosol] + H+ [cytosol] + Phosphate [cytosol] + Phosphatidylethanolamine (dihexadecanoyl, n-C16:0) [periplasm] | several | - | WP_043801097.1 or WP_043804288.1 | -
Phosphatidylethanolamine transport via ABC system (n-C16:1, periplasm) | ATP [cytosol] + H2O [cytosol] + Phosphatidylethanolamine (dihexadec-9enoyl, n-C16:1) [cytosol] => ADP [cytosol] + H+ [cytosol] + Phosphate [cytosol] + Phosphatidylethanolamine (dihexadec-9enoyl, n-C16:1) [periplasm] | several | - | WP_043801097.1 or WP_043804288.1 | -
Phosphatidylethanolamine transport via ABC system (n-C18:0, periplasm) | ATP [cytosol] + H2O [cytosol] + Phosphatidylethanolamine (dioctadecanoyl, n-C18:0) [cytosol] => ADP [cytosol] + H+ [cytosol] + Phosphate [cytosol] + Phosphatidylethanolamine (dioctadecanoyl, n-C18:0) [periplasm] | several | - | WP_043801097.1 or WP_043804288.1 | -
Phosphatidylethanolamine transport via ABC system (n-C18:1, periplasm) | ATP [cytosol] + H2O [cytosol] + Phosphatidylethanolamine (dioctadec-11-enoyl, n-C18:1) [cytosol] => ADP [cytosol] + H+ [cytosol] + Phosphate [cytosol] + Phosphatidylethanolamine (dioctadec-11-enoyl, n-C18:1) [periplasm] | several | - | WP_043801097.1 or WP_043804288.1 | -
Phosphatidylglycerol transport via ABC system (n-C12:0, periplasm) | ATP [cytosol] + H2O [cytosol] + Phosphatidylglycerol (didodecanoyl, n-C12:0) [cytosol] => ADP [cytosol] + H+ [cytosol] + Phosphate [cytosol] + Phosphatidylglycerol (didodecanoyl, n-C12:0) [periplasm] | several | - | WP_043801097.1 or WP_043804288.1 | -
Phosphatidylglycerol transport via ABC system (n-C14:0, periplasm) | ATP [cytosol] + H2O [cytosol] + Phosphatidylglycerol (ditetradecanoyl, n-C14:0) [cytosol] => ADP [cytosol] + H+ [cytosol] + Phosphate [cytosol] + Phosphatidylglycerol (ditetradecanoyl, n-C14:0) [periplasm] | several | - | WP_043801097.1 or WP_043804288.1 | -
Phosphatidylglycerol transport via ABC system (n-C14:1, periplasm) | ATP [cytosol] + H2O [cytosol] + Phosphatidylglycerol (ditetradec-7-enoyl, n-C14:1) [cytosol] => ADP [cytosol] + H+ [cytosol] + Phosphate [cytosol] + Phosphatidylglycerol (ditetradec-7-enoyl, n-C14:1) [periplasm] | several | - | WP_043801097.1 or WP_043804288.1 | -
Phosphatidylglycerol transport via ABC system (n-C16:0, periplasm) | ATP [cytosol] + H2O [cytosol] + Phosphatidylglycerol (dihexadecanoyl, n-C16:0) [cytosol] => ADP [cytosol] + H+ [cytosol] + Phosphate [cytosol] + Phosphatidylglycerol (dihexadecanoyl, n-C16:0) [periplasm] | several | - | WP_043801097.1 or WP_043804288.1 | -
Phosphatidylglycerol transport via ABC system (n-C16:1, periplasm) | ATP [cytosol] + H2O [cytosol] + Phosphatidylglycerol (dihexadec-9-enoyl, n-C16:1) [cytosol] => ADP [cytosol] + H+ [cytosol] + Phosphate [cytosol] + Phosphatidylglycerol (dihexadec-9-enoyl, n-C16:1) [periplasm] | several | - | WP_043801097.1 or WP_043804288.1 | -
Phosphatidylglycerol transport via ABC system (n-C18:0, periplasm) | ATP [cytosol] + H2O [cytosol] + Phosphatidylglycerol (dioctadecanoyl, n-C18:0) [cytosol] => ADP [cytosol] + H+ [cytosol] + Phosphate [cytosol] + Phosphatidylglycerol (dioctadecanoyl, n-C18:0) [periplasm] | several | - | WP_043801097.1 or WP_043804288.1 | -
Phosphatidylglycerol transport via ABC system (n-C18:1, periplasm) | ATP [cytosol] + H2O [cytosol] + Phosphatidylglycerol (dioctadec-11-enoyl, n-C18:1) [cytosol] => ADP [cytosol] + H+ [cytosol] + Phosphate [cytosol] + Phosphatidylglycerol (dioctadec-11-enoyl, n-C18:1) [periplasm] | several | - | WP_043801097.1 or WP_043804288.1 | -
Phosphatidylglycerophosphate transport via ABC system (n-C14:1, periplasm) | ATP [cytosol] + H2O [cytosol] + Phosphatidylglycerophosphate (ditetradec-7-enoyl, n-C14:1) [cytosol] => ADP [cytosol] + H+ [cytosol] + Phosphate [cytosol] + Phosphatidylglycerophosphate (ditetradec-7-enoyl, n-C14:1) [periplasm] | several | - | WP_043801097.1 or WP_043804288.1 | -
Phosphatidylglycerophosphate transport via ABC system (n-C16:0, periplasm) | ATP [cytosol] + H2O [cytosol] + Phosphatidylglycerophosphate (dihexadecanoyl, n-C16:0) [cytosol] => ADP [cytosol] + H+ [cytosol] + Phosphate [cytosol] + Phosphatidylglycerophosphate (dihexadecanoyl, n-C16:0) [periplasm] | several | - | WP_043801097.1 or WP_043804288.1 | -
Phosphatidylglycerophosphate transport via ABC system (n-C16:1, periplasm) | ATP [cytosol] + H2O [cytosol] + Phosphatidylglycerophosphate (dihexadec-9-enoyl, n-C16:1) [cytosol] => ADP [cytosol] + H+ [cytosol] + Phosphate [cytosol] + Phosphatidylglycerophosphate (dihexadec-9-enoyl, n-C16:1) [periplasm] | several | - | WP_043801097.1 or WP_043804288.1 | -
Phosphatidylglycerophosphate transport via ABC system (n-C18:0, periplasm) | ATP [cytosol] + H2O [cytosol] + Phosphatidylglycerophosphate (dioctadecanoyl, n-C18:0) [cytosol] => ADP [cytosol] + H+ [cytosol] + Phosphate [cytosol] + Phosphatidylglycerophosphate (dioctadecanoyl, n-C18:0) [periplasm] | several | - | WP_043801097.1 or WP_043804288.1 | -
Phosphatidylglycerophosphate transport via ABC system (n-C18:1, periplasm) | ATP [cytosol] + H2O [cytosol] + Phosphatidylglycerophosphate (dioctadec-11-enoyl, n-C18:1) [cytosol] => ADP [cytosol] + H+ [cytosol] + Phosphate [cytosol] + Phosphatidylglycerophosphate (dioctadec-11-enoyl, n-C18:1) [periplasm] | several | - | WP_043801097.1 or WP_043804288.1 | -
L-Prolinylglycine (Pro-Gly) transport via ABC system (periplasm) | ATP [cytosol] + H2O [cytosol] + L-Prolinylglycine [periplasm] => ADP [cytosol] + H+ [cytosol] + Phosphate [cytosol] + L-Prolinylglycine [cytosol] | several | - | (WP_014684185.1 and WP_014685196.1 and WP_014685197.1 and WP_014695772.1 and WP_043801807.1) or (WP_014684185.1 and WP_014685196.1 and WP_014685197.1 and WP_043801807.1 and WP_050920675.1) | -
Putrescine transport via ABC system (periplasm) | ATP [cytosol] + H2O [cytosol] + Putrescine [periplasm] => ADP [cytosol] + H+ [cytosol] + Phosphate [cytosol] + Putrescine [cytosol] | several | 3.6.3.31 | WP_014684403.1 and WP_043801133.1 and WP_083847222.1 and WP_085961034.1 | -
D-ribose transport via ABC system (periplasm) | ATP [cytosol] + H2O [cytosol] + D-Ribose [periplasm] => ADP [cytosol] + H+ [cytosol] + Phosphate [cytosol] + D-Ribose [cytosol] | several | 3.6.3.17 | WP_014686454.1 or (WP_014683531.1 and WP_014686454.1 and WP_014695553.1 and WP_014695556.1) or (WP_014684128.1 and WP_014686454.1 and WP_014695553.1 and WP_014695556.1) or (WP_014686454.1 and WP_014695553.1 and WP_014695556.1 and WP_014695762.1) | -
Sulfoacetate transport via ABC system (periplasm) | ATP [cytosol] + H2O [cytosol] + Sulfoacetate [periplasm] => ADP [cytosol] + H+ [cytosol] + Phosphate [cytosol] + Sulfoacetate [cytosol] | several | - | - | -
D Tartrate facilitated transport periplasm | D-tartrate [periplasm] <=> D-tartrate [cytosol] | several | - | - | -
Taurine transport via ABC system (periplasm) | ATP [cytosol] + H2O [cytosol] + Taurine [periplasm] => ADP [cytosol] + H+ [cytosol] + Phosphate [cytosol] + Taurine [cytosol] | several | 3.6.3.36 | WP_014695562.1 and WP_014695563.1 and WP_014695564.1 | -
Thymidine transport in via proton symport (periplasm) | H+ [periplasm] + Thymidine [periplasm] <=> H+ [cytosol] + Thymidine [cytosol] | several | - | - | -
UHBZ1t LPAREN pp RPAREN | H+ [periplasm] + 4-Hydroxybenzoate [periplasm] <=> 4-Hydroxybenzoate [cytosol] + H+ [cytosol] | several | - | WP_043801844.1 | -
Urea transport via facilitate diffusion (periplasm) | Urea [periplasm] <=> Urea [cytosol] | several | - | WP_014685726.1 | -
L-valine transport via ABC system (periplasm) | ATP [cytosol] + H2O [cytosol] + L-Valine [periplasm] => ADP [cytosol] + H+ [cytosol] + Phosphate [cytosol] + L-Valine [cytosol] | several | - | WP_014685159.1 and WP_014695600.1 and WP_043802584.1 and WP_043802875.1 and WP_043804160.1 | -
L-cysteine uptake via ABC system (periplasm) | ATP [cytosol] + H2O [cytosol] + L-Cysteine [periplasm] => ADP [cytosol] + L-Cysteine [cytosol] + H+ [cytosol] + Phosphate [cytosol] | several | 3.6.3.21 | WP_014683993.1 and WP_014686145.1 and WP_014686146.1 | -
L-cysteine export via facilitated transport | L-Cysteine [cytosol] => L-Cysteine [periplasm] | several | - | WP_014683687.1 | -
Formate transport via proton symport (uptake only, periplasm) | Formate [periplasm] + H+ [periplasm] => Formate [cytosol] + H+ [cytosol] | several | - | WP_050920659.1 | -
Formate transport via diffusion (cytoplasm to periplasm) | Formate [cytosol] => Formate [periplasm] | several | - | WP_050920659.1 | -
Oxalate:Formate antiporter (periplasm) | Formate [cytosol] + Oxalate [periplasm] <=> Oxalate [cytosol] + Formate [periplasm] | several | - | - | -
Glutathione export via ABC system (cytoplasm to periplasm) | ATP [cytosol] + Reduced glutathione [cytosol] + H2O [cytosol] => ADP [cytosol] + H+ [cytosol] + Phosphate [cytosol] + Reduced glutathione [periplasm] | several | - | - | -
Reduced glutathione via ABC system (periplasm) | ATP [cytosol] + H2O [cytosol] + Reduced glutathione [periplasm] => ADP [cytosol] + Reduced glutathione [cytosol] + H+ [cytosol] + Phosphate [cytosol] | several | - | (WP_014683981.1 and WP_014684156.1 and WP_014695771.1 and WP_043800972.1) or (WP_014683981.1 and WP_014684181.1 and WP_014695771.1 and WP_043800972.1) or (WP_014683981.1 and WP_014684181.1 and WP_014695771.1 and WP_043800988.1) | -
Spermidine transport via ABC system (periplasm) | ATP [cytosol] + H2O [cytosol] + Spermidine [periplasm] => ADP [cytosol] + H+ [cytosol] + Phosphate [cytosol] + Spermidine [cytosol] | several | 3.6.3.31 | WP_014684403.1 and WP_043801133.1 and WP_083847222.1 and WP_085961034.1 | -
Spermidine transport out via proton antiport (periplasm) | Spermidine [cytosol] + H+ [periplasm] => H+ [cytosol] + Spermidine [periplasm] | several | - | WP_014685947.1 and WP_014685948.1 | -
Succinate transport via proton symport (2 H) (periplasm) | 2 H+ [periplasm] + Succinate [periplasm] => 2 H+ [cytosol] + Succinate [cytosol] | several | - | WP_014683765.1 | -
Succinate transport out via proton antiport (periplasm) | Succinate [cytosol] + H+ [periplasm] => H+ [cytosol] + Succinate [periplasm] | several | - | - | -
L-threonine efflux transport via proton antiport (periplasm) | L-Threonine [cytosol] + H+ [periplasm] => H+ [cytosol] + L-Threonine [periplasm] | several | - | WP_014684488.1 or WP_083847347.1 | -
L-threonine reversible transport via proton symport (periplasm) | H+ [periplasm] + L-Threonine [periplasm] <=> H+ [cytosol] + L-Threonine [cytosol] | several | - | - | -

Subsystem: Transport, Inner Membrane